L-histidine degradation into L-glutamate in Rubellimicrobium roseum

Class: Amino-acid degradation. Proteins placed by automatic annotation (unreviewed entries).

Sub-pathway: N-formimidoyl-L-glutamate from L-histidine
Step 1 of 3: histidine ammonia-lyase (EC 4.3.1.3). Genes: hutH (FHG71_03390, A0A5C4NI19)
  L-histidine = trans-urocanate + NH4(+) [RHEA:21232]
Step 2 of 3: urocanate hydratase (EC 4.2.1.49). Genes: hutU (FHG71_03400, A0A5C4NK27)
  4-imidazolone-5-propanoate = trans-urocanate + H2O [RHEA:13101]
Step 3 of 3: imidazolonepropionase (EC 3.5.2.7). Genes: hutI (FHG71_03385, A0A5C4NJF6)
  4-imidazolone-5-propanoate + H2O = N-formimidoyl-L-glutamate [RHEA:23660]
